Valine, leucine, and isoleucine metabolism in Staphylococcus saprophyticus subsp saprophyticus KACC 16562
Subsystem of AGORA2 Staphylococcus saprophyticus subsp saprophyticus KACC 16562, a genome-scale metabolic model of Staphylococcus saprophyticus subsp saprophyticus KACC 16562, version 2.01. It holds 37 reactions and 45 genes.

- (R)-2,3-Dihydroxy-3-methylpentanoate + Nicotinamide adenine dinucleotide phosphate <=> (R)-3-Hydroxy-3-methyl-2-oxopentanoate + proton + Nicotinamide adenine dinucleotide phosphate - reduced in the cytosol. (R)-2,3-Dihydroxy-3-methylpentanoate:NADP+ oxidoreductase (EC 1.1.1.86), encoded by (WP_037538061.1 or SSME_RS04065) or (WP_037538061.1 or SSME_RS04065). MetaNetX MNXR83171.
- (S)-2-Aceto-2-hydroxybutanoate <=> (R)-3-Hydroxy-3-methyl-2-oxopentanoate in the cytosol. (S)-2-Aceto-2-hydroxybutanoate isomerase (EC 1.1.1.86, 5.4.99.3), encoded by (SSME_RS04065 or WP_037538061.1) or (WP_037538061.1 or SSME_RS04065). MetaNetX MNXR76597.
- 2-methylbutanoyl-CoA(4-) + dihydrolipoamide <=> S-(2-Methylbutanoyl)-dihydrolipoamide + Coenzyme A in the cytosol. (S)-2-methylbutanoyl-CoA:enzyme N6-(dihydrolipoyl)lysine S-(2-methylbutanoyl)transferase (EC 2.3.1.168), encoded by SSME_RS06815. MetaNetX MNXR80058.
- dihydrolipoamide + Isovaleryl-CoA <=> S-(2-Methylbutanoyl)-dihydrolipoamide + Coenzyme A in the cytosol. 3-methylbutanoyl-CoA:enzyme N6-(dihydrolipoyl)lysine (EC 2.3.1.168), encoded by SSME_RS06815. MetaNetX MNXR80105.
- 2-Methyl-1-hydroxybutyl-TPP + lipoamide <=> S-(2-Methylbutanoyl)-dihydrolipoamide + Thiamine diphosphate in the cytosol. LPAMMBT2 (EC 1.2.4.4), encoded by SSME_RS06805 and SSME_RS06810. MetaNetX MNXR80309.
- 3-methyl-2-oxobutanoate + proton + Thiamine diphosphate => 2-Methyl-1-hydroxypropyl-TPP + Carbon dioxide in the cytosol. Branched-chain alpha-keto acid dehydrogenase, E1 component, beta subunit (EC 1.2.4.4), encoded by SSME_RS06810 and SSME_RS06805. MetaNetX MNXR75110.
- 2-Methyl-1-hydroxypropyl-TPP + lipoamide <=> S-(2-Methylpropanoyl)-dihydrolipoamide + Thiamine diphosphate in the cytosol. LPAMMPT (EC 1.2.4.4), encoded by SSME_RS06805 and SSME_RS06810. MetaNetX MNXR80306.
- dihydrolipoamide + isobutyryl-CoA(4-) <=> S-(2-Methylpropanoyl)-dihydrolipoamide + Coenzyme A in the cytosol. 2-methylpropanoyl-coa[c]:enzyme N6-(dihydrolipoyl)lysine (EC 2.3.1.168), encoded by SSME_RS06815. MetaNetX MNXR79575.
- 3-methyl-2-oxopentanoate + proton + Thiamine diphosphate => 2-Methyl-1-hydroxybutyl-TPP + Carbon dioxide in the cytosol. 3 methyl 2 oxopentanoate decarboxylase (EC 1.2.4.4), encoded by SSME_RS06810 and SSME_RS06805. MetaNetX MNXR80308.
- 4-methyl-2-oxopentanoate + proton + Thiamine diphosphate => 3-Methyl-1-hydroxybutyl-TPP + Carbon dioxide in the cytosol. 4-methyl-2-oxopentanoate decarboxylase (EC 1.2.4.4), encoded by SSME_RS06810 and SSME_RS06805. MetaNetX MNXR75112.
- 3-Methyl-1-hydroxybutyl-TPP + lipoamide <=> S-(3-Methylbutanoyl)-dihydrolipoamide + Thiamine diphosphate in the cytosol. LPAMMBT (EC 1.2.4.4), encoded by SSME_RS06805 and SSME_RS06810. MetaNetX MNXR80307.
- 2-Oxobutanoate + Hydroxy ethyl Thiamin diphosphate <=> (S)-2-Aceto-2-hydroxybutanoate + Thiamine diphosphate in the cytosol. (S)-2-Aceto-2-hydroxybutanoate pyruvate-lyase (carboxylating) (EC 2.2.1.6), encoded by ((WP_002482765.1 or SSME_RS04070) and SSME_RS04075) or WP_002482035.1. MetaNetX MNXR79679.
- proton + Pyruvate + Thiamine diphosphate => Carbon dioxide + Hydroxy ethyl Thiamin diphosphate in the cytosol. pyruvatethiamin diphosphate acetaldehydetransferase (EC 2.2.1.6), encoded by (WP_037537488.1 or SSME_RS00800) or ((SSME_RS04070 or WP_002482765.1) and SSME_RS04075) or SSME_RS00395 or (SSME_RS09200 and SSME_RS09195) or WP_002482035.1 or (WP_037537488.1 or SSME_RS00800). MetaNetX MNXR73600.
- (S)-2-Acetolactate + Thiamine diphosphate <=> Hydroxy ethyl Thiamin diphosphate + Pyruvate in the cytosol. 2-Acetolactate pyruvate-lyase (carboxylating) (EC 2.2.1.6), encoded by ((SSME_RS04070 or WP_002482765.1) and SSME_RS04075) or SSME_RS00395 or WP_002482035.1. MetaNetX MNXR70454.
- proton + 2 Pyruvate => (S)-2-Acetolactate + Carbon dioxide in the cytosol. acetolactate synthase (EC 2.2.1.6), encoded by WP_002482035.1. MetaNetX MNXR68259.
- (S)-2-Acetolactate <=> 2-Oxo-3-hydroxyisovalerate in the cytosol. (S)-2-Acetolactate isomerase (EC 5.4.99.3, 1.1.1.86), encoded by WP_037538061.1 or SSME_RS04065. MetaNetX MNXR74397.
- (R)-2,3-Dihydroxy-3-methylbutanoate + Nicotinamide adenine dinucleotide phosphate <=> 2-Oxo-3-hydroxyisovalerate + proton + Nicotinamide adenine dinucleotide phosphate - reduced in the cytosol. ketol-acid reductoisomerase (2,3-dihydroxy-3-methylbutanoate) (EC 1.1.1.86), encoded by (SSME_RS04065 or WP_037538061.1) or (SSME_RS04065 or WP_037538061.1). MetaNetX MNXR74267.
- (R)-2,3-Dihydroxy-3-methylbutanoate + Nicotinamide adenine dinucleotide phosphate <=> (S)-2-Acetolactate + proton + Nicotinamide adenine dinucleotide phosphate - reduced in the cytosol. ketol-acid reductoisomerase (2,3-dihydroxy-3-methylbutanoate) (EC 1.1.1.86), encoded by (WP_037538061.1 or SSME_RS04065) or (WP_037538061.1 or SSME_RS04065). MetaNetX MNXR69294.
- S-Acetyldihydrolipoamide + Thiamine diphosphate => Hydroxy ethyl Thiamin diphosphate + lipoamide in the cytosol. Lipoamide synthase (EC 1.2.4.1), encoded by SSME_RS09195 and SSME_RS09200. MetaNetX MNXR79609.
- 2 2-methylbutanoyl-CoA(4-) + O2 => 2 2-methylcrotonoyl-CoA(4-) + 2 Water in the cytosol. (S)-2-methylbutanoyl-CoA:oxygen 2,3-oxidoreductase (EC 1.3.8.1), encoded by SSME_RS02250 or SSME_RS03045. MetaNetX MNXR79601.
- 2 isobutyryl-CoA(4-) + O2 => 2 2-Methylprop-2-enoyl-CoA + 2 Water in the cytosol. acyl-CoA dehydrogenase (Isobutiryl-CoA) (EC 1.3.8.1), encoded by SSME_RS03045 or SSME_RS02250. MetaNetX MNXR428.
- L-leucine <=> (3R)-beta-Leucine in the cytosol. (2S)-alpha-Leucine 2,3-aminomutase, encoded by WP_002483728.1 or SSME_RS09455.
- (R)-2,3-Dihydroxy-3-methylbutanoate => 3-methyl-2-oxobutanoate + Water in the cytosol. dihydroxy-acid dehydratase (2,3-dihydroxy-3-methylbutanoate) (EC 4.2.1.9), encoded by WP_002484243.1 or WP_037538073.1 or SSME_RS04080 or SSME_RS12095. MetaNetX MNXR68691.
- 3-Carboxy-3-hydroxy-4-methylpentanoate + Coenzyme A + proton <=> 3-methyl-2-oxobutanoate + Acetyl-CoA + Water in the cytosol. 3-methyl-2-oxobutanoate synthase (EC 2.3.3.13, 4.1.3.12), encoded by WP_011302712.1 or SSME_RS04060. MetaNetX MNXR3135.
- 2-Oxoglutarate + L-valine <=> 3-methyl-2-oxobutanoate + L-glutamate in the cytosol. Valine Transaminase (EC 2.6.1.42, 2.6.1.6), encoded by SSME_RS11350. KEGG R01214; MetaNetX MNXR96230.
- 2-Oxoglutarate + L-isoleucine <=> 3-methyl-2-oxopentanoate + L-glutamate in the cytosol. Isoleucine Transaminase (EC 2.6.1.42), encoded by SSME_RS11350. Rhea 24804; KEGG R02199; MetaNetX MNXR96228.
- 2-Oxoglutarate + L-leucine <=> 4-methyl-2-oxopentanoate + L-glutamate in the cytosol. Leucine Transaminase (EC 2.6.1.42, 2.6.1.6, 2.6.1.67), encoded by SSME_RS11350. Rhea 18324; KEGG R01090; MetaNetX MNXR96229.
- (R)-2,3-Dihydroxy-3-methylpentanoate => 3-methyl-2-oxopentanoate + Water in the cytosol. Dihydroxy-acid dehydratase (2,3-dihydroxy-3-methylpentanoate) (EC 4.2.1.9), encoded by SSME_RS12095 or SSME_RS04080 or WP_037538073.1 or WP_002484243.1. MetaNetX MNXR79704.
- 3-hydroxy-2-methylpropanoate + Nicotinamide adenine dinucleotide => 2-methyl-3-oxopropanoate + proton + Nicotinamide adenine dinucleotide - reduced in the cytosol. 3 hydroxyisobutyrate dehydrogenase (EC 1.1.1.31), encoded by WP_002484358.1 or SSME_RS02710 or WP_002482506.1 or SSME_RS12720 or SSME_RS02215 or SSME_RS01240. MetaNetX MNXR2960.
- D-erythro-3-Methylmalate + Nicotinamide adenine dinucleotide => 2-Oxobutanoate + Carbon dioxide + Nicotinamide adenine dinucleotide - reduced in the cytosol. (2R,3S)-3-methylmalate:NAD+ oxidoreductase, encoded by SSME_RS04055 or WP_002482762.1.
- 3-Carboxy-2-hydroxy-4-methylpentanoate + Nicotinamide adenine dinucleotide <=> 3-Carboxy-4-methyl-2-oxopentanoate + proton + Nicotinamide adenine dinucleotide - reduced in the cytosol. 3-isopropylmalate dehydrogenase (EC 1.1.1.85), encoded by (SSME_RS04055 or WP_002482762.1) or (SSME_RS04055 or WP_002482762.1). MetaNetX MNXR3132.
- 3-Carboxy-4-methyl-2-oxopentanoate + proton => 4-methyl-2-oxopentanoate + Carbon dioxide in the cytosol. 2-Oxo-4-methyl-3-carboxypentanoate decarboxylation (EC 1.1.1.85), encoded by SSME_RS04055 or WP_002482762.1. MetaNetX MNXR3962.
- 3-Carboxy-2-hydroxy-4-methylpentanoate <=> 2-Isopropylmaleate + Water in the cytosol. 3-isopropylmalate dehydratase (EC 4.2.1.33), encoded by (WP_002482760.1 or SSME_RS04045) or (WP_002482761.1 or SSME_RS04050) or ((SSME_RS04050 or WP_002482761.1) and (WP_002482760.1 or SSME_RS04045)). MetaNetX MNXR3134.
- 2-Isopropylmaleate + Water <=> 3-Carboxy-3-hydroxy-4-methylpentanoate in the cytosol. 2-isopropylmalate hydratase (EC 4.2.1.33), encoded by (WP_002482760.1 or SSME_RS04045) or (SSME_RS04050 or WP_002482761.1) or ((WP_002482760.1 or SSME_RS04045) and (SSME_RS04050 or WP_002482761.1)). MetaNetX MNXR3133.
- 2-methylacetoacetyl-CoA(4-) + Coenzyme A => Acetyl-CoA + Propanoyl-CoA in the cytosol. 2-Methylacetyl-CoA thiolase (EC 2.3.1.16), encoded by WP_002482281.1 or SSME_RS01595 or SSME_RS11260 or SSME_RS12715. MetaNetX MNXR342.
- Acetoacetate + Succinyl-CoA => Acetoacetyl-CoA + Succinate in the cytosol. 3-oxoacid CoA-transferase (Succinyl-CoA: acetoacetate) (EC 2.8.3.5), encoded by SSME_RS11525 or SSME_RS11530.
- proton + L-valine <=> Carbon dioxide + Isobutylamine in the cytosol. L-Valine carboxy-lyase, encoded by SSME_RS11995 or WP_002484222.1.